Organism: Winogradskyella endarachnes. Proteins placed by automatic annotation (unreviewed entries).

Sub-pathway: N-formimidoyl-L-glutamate from L-histidine
Step 1 of 3: histidine ammonia-lyase (EC 4.3.1.3). Genes: hutH (GN138_02380, A0A6L6U5W0)
  L-histidine = trans-urocanate + NH4(+) [RHEA:21232]
Step 2 of 3: urocanate hydratase (EC 4.2.1.49). Genes: GN138_10650 (A0A6L6UDS0)
  4-imidazolone-5-propanoate = trans-urocanate + H2O [RHEA:13101]
Step 3 of 3: imidazolonepropionase (EC 3.5.2.7). Genes: hutI (GN138_02155, A0A6L6U8K5)
  4-imidazolone-5-propanoate + H2O = N-formimidoyl-L-glutamate [RHEA:23660]

Pathway: L-histidine degradation into L-glutamate (amino-acid degradation) in Winogradskyella endarachnes.
